A KEGG organism pathway
Organism: Bartonella apihabitans (Prokaryotes > Bacteria > Alphaproteobacteria > Bartonella)
Derived from the reference map by orthology, which does not show that the pathway is active here.

## Reaction sequence 1 (genes listed for only part of it)
(1) D-Glyceraldehyde 3-phosphate + Pyruvate <=> 1-Deoxy-D-xylulose 5-phosphate. Pyruvate + D-Glyceraldehyde 3-phosphate <=> 1-Deoxy-D-xylulose 5-phosphate + CO2 (R05636, EC 2.2.1.7). Catalysed by 1-deoxy-D-xylulose-5-phosphate synthase: BBC0178_007060.
(2) 1-Deoxy-D-xylulose 5-phosphate => 2-C-Methyl-D-erythritol 4-phosphate. Reaction R05688. No gene is listed for this step.
(3) 2-C-Methyl-D-erythritol 4-phosphate => 4-(Cytidine 5'-diphospho)-2-C-methyl-D-erythritol. 2-C-Methyl-D-erythritol 4-phosphate + CTP <=> 4-(Cytidine 5'-diphospho)-2-C-methyl-D-erythritol + Diphosphate (R05633, EC 2.7.7.60). Catalysed by 2-C-methyl-D-erythritol 4-phosphate cytidylyltransferase / 2-C-methyl-D-erythritol 2,4-cyclodiphosphate synthase: BBC0178_009270.
(4) 4-(Cytidine 5'-diphospho)-2-C-methyl-D-erythritol => 2-Phospho-4-(cytidine 5'-diphospho)-2-C-methyl-D-erythritol. 4-(Cytidine 5'-diphospho)-2-C-methyl-D-erythritol + ATP <=> 2-Phospho-4-(cytidine 5'-diphospho)-2-C-methyl-D-erythritol + ADP (R05634, EC 2.7.1.148). Catalysed by 4-diphosphocytidyl-2-C-methyl-D-erythritol kinase: BBC0178_006840.
(5) 2-Phospho-4-(cytidine 5'-diphospho)-2-C-methyl-D-erythritol => 2-C-Methyl-D-erythritol 2,4-cyclodiphosphate. 2-Phospho-4-(cytidine 5'-diphospho)-2-C-methyl-D-erythritol <=> 2-C-Methyl-D-erythritol 2,4-cyclodiphosphate + CMP (R05637, EC 4.6.1.12). Catalysed by 2-C-methyl-D-erythritol 4-phosphate cytidylyltransferase / 2-C-methyl-D-erythritol 2,4-cyclodiphosphate synthase: BBC0178_009270.
(6) 2-C-Methyl-D-erythritol 2,4-cyclodiphosphate => 1-Hydroxy-2-methyl-2-butenyl 4-diphosphate. 2-C-Methyl-D-erythritol 2,4-cyclodiphosphate + 2 Reduced ferredoxin <=> 1-Hydroxy-2-methyl-2-butenyl 4-diphosphate + H2O + 2 Oxidized ferredoxin (R08689, EC 1.17.7.1). Catalysed by (E)-4-hydroxy-3-methylbut-2-enyl-diphosphate synthase: BBC0178_021470. Alternatively: 1-Hydroxy-2-methyl-2-butenyl 4-diphosphate + H2O + Oxidized flavodoxin <=> 2-C-Methyl-D-erythritol 2,4-cyclodiphosphate + Reduced flavodoxin (R10859, EC 1.17.7.3). Catalysed by (E)-4-hydroxy-3-methylbut-2-enyl-diphosphate synthase: BBC0178_021470.
(7) 1-Hydroxy-2-methyl-2-butenyl 4-diphosphate => Isopentenyl diphosphate. 1-Hydroxy-2-methyl-2-butenyl 4-diphosphate + 2 Reduced ferredoxin + 2 H+ <=> Isopentenyl diphosphate + 2 Oxidized ferredoxin + H2O (R05884, EC 1.17.7.4). Catalysed by 4-hydroxy-3-methylbut-2-en-1-yl diphosphate reductase: BBC0178_007150.
(8) Isopentenyl diphosphate <=> Dimethylallyl diphosphate. Reaction R01123. No gene is listed for this step.

## Reaction sequence 2 (genes listed for only part of it)
(1) Dimethylallyl diphosphate + Isopentenyl diphosphate => Geranyl diphosphate. Dimethylallyl diphosphate + Isopentenyl diphosphate <=> Diphosphate + Geranyl diphosphate (R01658, EC 2.5.1.1). Catalysed by farnesyl diphosphate synthase: BBC0178_021450.
(2) Geranyl diphosphate + Isopentenyl diphosphate => trans,trans-Farnesyl diphosphate. Geranyl diphosphate + Isopentenyl diphosphate <=> Diphosphate + trans,trans-Farnesyl diphosphate (R02003, EC 2.5.1.10). Catalysed by farnesyl diphosphate synthase: BBC0178_021450.
(3) trans,trans-Farnesyl diphosphate + Isopentenyl diphosphate => Geranylgeranyl diphosphate. Reaction R02061. No gene is listed for this step.

## Further reactions
* Acetyl-CoA <=> Acetoacetyl-CoA. 2 Acetyl-CoA <=> CoA + Acetoacetyl-CoA (R00238, EC 2.3.1.9). Catalysed by acetyl-CoA C-acetyltransferase: BBC0178_002380.
* (S)-3-Hydroxy-3-methylglutaryl-CoA => (R)-Mevalonate. (R)-Mevalonate + CoA + 2 NADP+ <=> (S)-3-Hydroxy-3-methylglutaryl-CoA + 2 NADPH + 2 H+ (R02082, EC 1.1.1.34). Catalysed by hydroxymethylglutaryl-CoA reductase (NADPH): BBC0178_004050.
* 1-Hydroxy-2-methyl-2-butenyl 4-diphosphate => Dimethylallyl diphosphate. Dimethylallyl diphosphate + 2 Oxidized ferredoxin + H2O <=> 1-Hydroxy-2-methyl-2-butenyl 4-diphosphate + 2 Reduced ferredoxin + 2 H+ (R08210, EC 1.17.7.4). Catalysed by 4-hydroxy-3-methylbut-2-en-1-yl diphosphate reductase: BBC0178_007150.
* trans,trans-Farnesyl diphosphate => di-trans,poly-cis-Undecaprenyl diphosphate. trans,trans-Farnesyl diphosphate + 8 Isopentenyl diphosphate <=> di-trans,poly-cis-Undecaprenyl diphosphate + 8 Diphosphate (R06447, EC 2.5.1.31). Catalysed by undecaprenyl diphosphate synthase: BBC0178_009850.
* trans,trans-Farnesyl diphosphate => all-trans-Octaprenyl diphosphate. trans,trans-Farnesyl diphosphate + 5 Isopentenyl diphosphate <=> all-trans-Octaprenyl diphosphate + 5 Diphosphate (R09248, EC 2.5.1.90). Catalysed by octaprenyl-diphosphate synthase: BBC0178_006790.

The pathway described above: Terpenoid backbone biosynthesis - Bartonella apihabitans
KEGG pathway bapa00900
Class: Metabolism > Metabolism of terpenoids and polyketides

Terpenoids, also known as isoprenoids, are a large class of natural products consisting of isoprene (C5) units. There are two biosynthetic pathways, the mevalonate pathway and the non-mevalonate pathway or the MEP/DOXP pathway, for the terpenoid building blocks: isopentenyl diphosphate (IPP) and dimethylallyl diphosphate (DMAPP). The action of prenyltransferases then generates higher-order building blocks: geranyl diphosphate (GPP), farsenyl diphosphate (FPP), and geranylgeranyl diphosphate (GGPP), which are the precursors of monoterpenoids (C10), sesquiterpenoids (C15), and diterpenoids (C20), respectively. Condensation of these building blocks gives rise to the precursors of sterols (C30) and carotenoids (C40). The MEP/DOXP pathway is absent in higher animals and fungi, but in green plants the MEP/DOXP and mevalonate pathways co-exist in separate cellular compartments. The MEP/DOXP pathway, operating in the plastids, is responsible for the formation of essential oil monoterpenes and linalyl acetate, some sesquiterpenes, diterpenes, and carotenoids and phytol. The mevalonate pathway, operating in the cytosol, gives rise to triterpenes, sterols, and most sesquiterpenes.
